phaeogem Chordaria linearis, a genome-scale metabolic model of Chordaria linearis: subsystems with one or two reactions (part 5 of 10)

- D-glucopyranose + ATP → D-glucopyranose 6-phosphate + ADP + H+ in the cytosol. ATP:D-glucose 6-phosphotransferase, encoded by (C_linearis_contig17_3998_1) or (C_linearis_contig29_7439_1) or (C_linearis_contig3_7792_1) or (C_linearis_contig31_8333_1) or (C_linearis_contig3_7638_1).
Subsystem: trehalose degradation IV

- D-glucopyranose + ATP → D-glucopyranose 6-phosphate + ADP + H+ in the cytosol. ATP:D-glucose 6-phosphotransferase, encoded by (C_linearis_contig17_3998_1) or (C_linearis_contig29_7439_1) or (C_linearis_contig3_7792_1) or (C_linearis_contig31_8333_1) or (C_linearis_contig3_7638_1).
- α,α-trehalose + H2O → β-D-glucopyranose + α-D-glucopyranose in the cytosol. trehalase, encoded by (C_linearis_contig18_4297_1) or (C_linearis_contig52_12153_1) or (C_linearis_contig3_7686_1) or (C_linearis_contig47_11145_1) or (C_linearis_contig18_4260_1) or (C_linearis_contig47_11146_1) or (C_linearis_contig18_4260_1 and C_linearis_contig52_12153_1) or (C_linearis_contig47_11145_1 and C_linearis_contig47_11146_1).
Subsystem: trehalose degradation II (cytosolic)

- D-glucopyranose + ATP → D-glucopyranose 6-phosphate + ADP + H+ in the cytosol. ATP:D-glucose 6-phosphotransferase, encoded by (C_linearis_contig17_3998_1) or (C_linearis_contig29_7439_1) or (C_linearis_contig3_7792_1) or (C_linearis_contig31_8333_1) or (C_linearis_contig3_7638_1).
- α-D-glucopyranose 1-phosphate ⇌ D-glucopyranose 6-phosphate in the cytosol. alpha-D-Glucose 1-phosphate 1,6-phosphomutase, encoded by (C_linearis_contig27_6724_1) or (C_linearis_contig2_4729_1) or (C_linearis_contig11_1223_1) or (C_linearis_contig24_6169_1) or (C_linearis_contig50_11820_1) or (C_linearis_contig20_5123_1).
Subsystem: trehalose degradation V

- D-glucopyranose + ATP → D-glucopyranose 6-phosphate + ADP + H+ in the cytosol. ATP:D-glucose 6-phosphotransferase, encoded by (C_linearis_contig17_3998_1) or (C_linearis_contig29_7439_1) or (C_linearis_contig3_7792_1) or (C_linearis_contig31_8333_1) or (C_linearis_contig3_7638_1).
- α-D-glucopyranose 1-phosphate ⇌ D-glucopyranose 6-phosphate in the cytosol. alpha-D-Glucose 1-phosphate 1,6-phosphomutase, encoded by (C_linearis_contig27_6724_1) or (C_linearis_contig2_4729_1) or (C_linearis_contig11_1223_1) or (C_linearis_contig24_6169_1) or (C_linearis_contig50_11820_1) or (C_linearis_contig20_5123_1).
Subsystem: GDP-glucose biosynthesis

- D-gluconate + NAD(P)+ ⇌ 5-dehydro-D-gluconate + NAD(P)H + H+ in the cytosol. D-Gluconate:NAD+ 5-oxidoreductase, encoded by C_linearis_contig27_6790_1.
- ATP + D-gluconate → H+ + D-gluconate 6-phosphate + ADP in the cytosol. ATP:D-Gluconate 6-phosphotransferase, encoded by C_linearis_contig116_1674_1.
Subsystem: L-idonate degradation

- D-glucono-1,5-lactone + H2O → H+ + D-gluconate in the cytosol. D-Glucono-1,5-lactone lactonohydrolase, encoded by (C_linearis_contig25_6321_1) or (C_linearis_contig52_12116_1) or (C_linearis_contig17_4058_1) or (C_linearis_contig7_14410_1) or (C_linearis_contig1_217_1).
- ATP + D-gluconate → H+ + D-gluconate 6-phosphate + ADP in the cytosol. ATP:D-Gluconate 6-phosphotransferase, encoded by C_linearis_contig116_1674_1.
Subsystem: sorbitol biosynthesis II

- ATP + D-gluconate → H+ + D-gluconate 6-phosphate + ADP in the cytosol. ATP:D-Gluconate 6-phosphotransferase, encoded by C_linearis_contig116_1674_1.
Subsystem: D-gluconate degradation

- D-glucono-1,5-lactone + H2O → H+ + D-gluconate in the cytosol. D-Glucono-1,5-lactone lactonohydrolase, encoded by (C_linearis_contig25_6321_1) or (C_linearis_contig52_12116_1) or (C_linearis_contig17_4058_1) or (C_linearis_contig7_14410_1) or (C_linearis_contig1_217_1).
Subsystem: glucose degradation (oxidative)

- D-glucono-1,5-lactone + H2O → H+ + D-gluconate in the cytosol. D-Glucono-1,5-lactone lactonohydrolase, encoded by (C_linearis_contig25_6321_1) or (C_linearis_contig52_12116_1) or (C_linearis_contig17_4058_1) or (C_linearis_contig7_14410_1) or (C_linearis_contig1_217_1).
Subsystem: L-ascorbate biosynthesis VI (engineered pathway)

- NAD(P)+ + H2O + L-glutamate ⇌ NAD(P)H + 2-oxoglutarate + ammonium + H+ in the cytosol. L-Glutamate:NAD+ oxidoreductase (deaminating), encoded by C_linearis_contig28_7209_1.
Subsystem: L-glutamate biosynthesis II

- NAD(P)+ + H2O + L-glutamate ⇌ NAD(P)H + 2-oxoglutarate + ammonium + H+ in the cytosol. L-Glutamate:NAD+ oxidoreductase (deaminating), encoded by C_linearis_contig28_7209_1.
Subsystem: L-glutamate degradation X

- H2O + L-glutamate + NAD+ ⇌ 2-oxoglutarate + ammonium + NADH + H+ in the cytosol. L-Glutamate:NAD+ oxidoreductase (deaminating), encoded by (C_linearis_contig116_1685_1 and C_linearis_contig116_1677_1) or (C_linearis_contig28_7209_1).
- (R)-2-hydroxyglutarate + NAD+ ⇌ 2-oxoglutarate + NADH + H+ in the cytosol. KETOGLUTREDUCT-RXN, encoded by (C_linearis_contig101_742_1) or (C_linearis_contig62_13465_1) or (C_linearis_contig113_1569_1) or (C_linearis_contig55_12497_1).
Subsystem: L-glutamate degradation XI (reductive Stickland reaction)

- H2O + L-glutamate + NAD+ ⇌ 2-oxoglutarate + ammonium + NADH + H+ in the cytosol. L-Glutamate:NAD+ oxidoreductase (deaminating), encoded by (C_linearis_contig116_1685_1 and C_linearis_contig116_1677_1) or (C_linearis_contig28_7209_1).
Subsystem: ethene biosynthesis IV (engineered)

- H2O + L-glutamate + NAD+ ⇌ 2-oxoglutarate + ammonium + NADH + H+ in the cytosol. L-Glutamate:NAD+ oxidoreductase (deaminating), encoded by (C_linearis_contig116_1685_1 and C_linearis_contig116_1677_1) or (C_linearis_contig28_7209_1).
Subsystem: L-glutamate degradation I

- 2-oxoglutarate + L-glutamine + 2 a reduced ferredoxin [iron-sulfur] cluster + 2 H+ → 2 L-glutamate + 2 an oxidized ferredoxin [iron-sulfur] cluster in the cytosol. L-glutamate:ferredoxin oxidoreductase (transaminating), encoded by (C_linearis_contig42_10466_1) or (C_linearis_contig4_9781_1).
Subsystem: L-glutamate biosynthesis V

- 2-oxoglutarate + L-glutamine + 2 a reduced ferredoxin [iron-sulfur] cluster + 2 H+ → 2 L-glutamate + 2 an oxidized ferredoxin [iron-sulfur] cluster in the cytosol. L-glutamate:ferredoxin oxidoreductase (transaminating), encoded by (C_linearis_contig42_10466_1) or (C_linearis_contig4_9781_1).
- ammonium + L-glutamate + ATP → H+ + L-glutamine + ADP + phosphate in the cytosol. L-Glutamate:ammonia ligase (ADP-forming), encoded by (C_linearis_contig11_1407_1) or (C_linearis_contig13_2209_1) or (C_linearis_contig22_5701_1) or (C_linearis_contig40_10231_1 and C_linearis_contig40_10227_1) or (C_linearis_contig40_10231_1) or (C_linearis_contig40_10227_1).
Subsystem: ammonia assimilation cycle II

- L-glutamine + 2-oxoglutarate + NADH + H+ → NAD+ + 2 L-glutamate in the cytosol. L-glutamate:NAD+ oxidoreductase (transaminating), encoded by (C_linearis_contig42_10466_1) or (C_linearis_contig4_9781_1).
- ammonium + L-glutamate + ATP → H+ + L-glutamine + ADP + phosphate in the cytosol. L-Glutamate:ammonia ligase (ADP-forming), encoded by (C_linearis_contig11_1407_1) or (C_linearis_contig13_2209_1) or (C_linearis_contig22_5701_1) or (C_linearis_contig40_10231_1 and C_linearis_contig40_10227_1) or (C_linearis_contig40_10231_1) or (C_linearis_contig40_10227_1).
Subsystem: ammonia assimilation cycle I

- L-glutamine + 2-oxoglutarate + NADH + H+ → NAD+ + 2 L-glutamate in the cytosol. L-glutamate:NAD+ oxidoreductase (transaminating), encoded by (C_linearis_contig42_10466_1) or (C_linearis_contig4_9781_1).
Subsystem: L-glutamate biosynthesis IV

- L-glutamine + 2-oxoglutarate + NADPH + H+ → 2 L-glutamate + NADP+ in the cytosol. L-Glutamate:NADP+ oxidoreductase (transaminating), encoded by (C_linearis_contig42_10466_1) or (C_linearis_contig4_9781_1).
Subsystem: L-glutamine degradation II

- L-glutamine + H2O → L-glutamate + ammonia + H+ in the cytosol. L-Glutamine amidohydrolase, encoded by C_linearis_contig42_10468_1.
- a tRNAGln + L-glutamate + ATP → diphosphate + an L-glutamyl-[tRNAGln] + AMP in the cytosol. RXN-9386, encoded by C_linearis_contig19_4484_1.
Subsystem: glutaminyl-tRNAgln biosynthesis via transamidation

- L-glutamine + H2O → L-glutamate + ammonia + H+ in the cytosol. L-Glutamine amidohydrolase, encoded by C_linearis_contig42_10468_1.
Subsystem: L-glutamate biosynthesis I

- L-glutamine + H2O → L-glutamate + ammonia + H+ in the cytosol. L-Glutamine amidohydrolase, encoded by C_linearis_contig42_10468_1.
Subsystem: L-glutamine degradation I

- L-glutamine + H2O → L-glutamate + ammonia + H+ in the cytosol. L-Glutamine amidohydrolase, encoded by C_linearis_contig42_10468_1.
- ammonium + L-glutamate + ATP → H+ + L-glutamine + ADP + phosphate in the cytosol. L-Glutamate:ammonia ligase (ADP-forming), encoded by (C_linearis_contig11_1407_1) or (C_linearis_contig13_2209_1) or (C_linearis_contig22_5701_1) or (C_linearis_contig40_10231_1 and C_linearis_contig40_10227_1) or (C_linearis_contig40_10231_1) or (C_linearis_contig40_10227_1).
Subsystem: ammonia assimilation cycle III

- L-glutamine + H2O → L-glutamate + ammonia + H+ in the cytosol. L-Glutamine amidohydrolase, encoded by C_linearis_contig42_10468_1.
Subsystem: L-asparagine biosynthesis III (tRNA-dependent)

- ammonium + L-glutamate + ATP → H+ + L-glutamine + ADP + phosphate in the cytosol. L-Glutamate:ammonia ligase (ADP-forming), encoded by (C_linearis_contig11_1407_1) or (C_linearis_contig13_2209_1) or (C_linearis_contig22_5701_1) or (C_linearis_contig40_10231_1 and C_linearis_contig40_10227_1) or (C_linearis_contig40_10231_1) or (C_linearis_contig40_10227_1).
Subsystem: L-aspartate degradation II (aerobic)

- ammonium + L-glutamate + ATP → H+ + L-glutamine + ADP + phosphate in the cytosol. L-Glutamate:ammonia ligase (ADP-forming), encoded by (C_linearis_contig11_1407_1) or (C_linearis_contig13_2209_1) or (C_linearis_contig22_5701_1) or (C_linearis_contig40_10231_1 and C_linearis_contig40_10227_1) or (C_linearis_contig40_10231_1) or (C_linearis_contig40_10227_1).
Subsystem: L-glutamine biosynthesis I

- ammonium + L-glutamate + ATP → H+ + L-glutamine + ADP + phosphate in the cytosol. L-Glutamate:ammonia ligase (ADP-forming), encoded by (C_linearis_contig11_1407_1) or (C_linearis_contig13_2209_1) or (C_linearis_contig22_5701_1) or (C_linearis_contig40_10231_1 and C_linearis_contig40_10227_1) or (C_linearis_contig40_10231_1) or (C_linearis_contig40_10227_1).
Subsystem: L-aspartate degradation III (anaerobic)

- L-glutamate + L-cysteine + ATP → γ-L-glutamyl-L-cysteine + ADP + phosphate + H+ in the cytosol. L-Glutamate:L-cysteine gamma-ligase (ADP-forming), encoded by (C_linearis_contig50_11866_1) or (C_linearis_contig91_16821_1) or (C_linearis_contig50_11866_1 and C_linearis_contig91_16821_1).
- glycine + γ-L-glutamyl-L-cysteine + ATP → H+ + glutathione + ADP + phosphate in the cytosol. gamma-L-Glutamyl-L-cysteine:glycine ligase (ADP-forming), encoded by (C_linearis_contig30_8105_1) or (C_linearis_contig17_3900_1).
Subsystem: glutathione biosynthesis

- L-glutamate + L-cysteine + ATP → γ-L-glutamyl-L-cysteine + ADP + phosphate + H+ in the cytosol. L-Glutamate:L-cysteine gamma-ligase (ADP-forming), encoded by (C_linearis_contig50_11866_1) or (C_linearis_contig91_16821_1) or (C_linearis_contig50_11866_1 and C_linearis_contig91_16821_1).
Subsystem: homoglutathione biosynthesis

- L-glutamate + L-cysteine + ATP → γ-L-glutamyl-L-cysteine + ADP + phosphate + H+ in the cytosol. L-Glutamate:L-cysteine gamma-ligase (ADP-forming), encoded by (C_linearis_contig50_11866_1) or (C_linearis_contig91_16821_1) or (C_linearis_contig50_11866_1 and C_linearis_contig91_16821_1).
Subsystem: ergothioneine biosynthesis I (bacteria)

- L-glutamate + H2O + NADP+ ⇌ ammonium + 2-oxoglutarate + NADPH + H+ in the cytosol. L-Glutamate:NADP+ oxidoreductase (deaminating), encoded by (C_linearis_contig44_10883_1) or (C_linearis_contig28_7209_1) or (C_linearis_contig46_11008_1).
Subsystem: L-glutamate biosynthesis III

- glycerone phosphate + NAD(P)H + H+ → sn-glycerol 3-phosphate + NAD(P)+ in the cytosol. sn-Glycerol-3-phosphate:NAD+ 2-oxidoreductase, encoded by C_linearis_contig3_7940_1.
- α-D-glucopyranose 1-phosphate ⇌ D-glucopyranose 6-phosphate in the cytosol. alpha-D-Glucose 1-phosphate 1,6-phosphomutase, encoded by (C_linearis_contig27_6724_1) or (C_linearis_contig2_4729_1) or (C_linearis_contig11_1223_1) or (C_linearis_contig24_6169_1) or (C_linearis_contig50_11820_1) or (C_linearis_contig20_5123_1).
Subsystem: glucosylglycerol biosynthesis

- glycerol + ATP ⇌ H+ + sn-glycerol 3-phosphate + ADP in the cytosol. ATP:glycerol 3-phosphotransferase, encoded by C_linearis_contig38_9540_1.
- an electron-transfer quinone + sn-glycerol 3-phosphate → an electron-transfer quinol + glycerone phosphate in the cytosol. DL-glycerol 3-phosphate oxidase (misleading), encoded by (C_linearis_contig23_5810_1) or (C_linearis_contig30_8113_1) or (C_linearis_contig2_4745_1) or (C_linearis_contig2_4754_1 and C_linearis_contig2_4755_1).
Subsystem: glycerol degradation I

- dihydroxyacetone + ATP → H+ + glycerone phosphate + ADP in the cytosol. ATP:glycerone phosphotransferase, encoded by C_linearis_contig39_9694_1.
Subsystem: glycerol degradation II

- L-arginine + glycine → L-ornithine + guanidinoacetate in the cytosol. L-Arginine:glycine amidinotransferase, encoded by C_linearis_contig15_3136_1.
- S-adenosyl-L-methionine + guanidinoacetate → H+ + S-adenosyl-L-homocysteine + creatine in the cytosol. S-Adenosyl-L-methionine:guanidinoacetate N-methyltransferase, encoded by C_linearis_contig6_13099_1.
Subsystem: creatine biosynthesis

- L-arginine + glycine → L-ornithine + guanidinoacetate in the cytosol. L-Arginine:glycine amidinotransferase, encoded by C_linearis_contig15_3136_1.
Subsystem: guadinomine B biosynthesis

- L-arginine + glycine → L-ornithine + guanidinoacetate in the cytosol. L-Arginine:glycine amidinotransferase, encoded by C_linearis_contig15_3136_1.
Subsystem: cylindrospermopsin biosynthesis

- glycolate + NAD+ ⇌ H+ + NADH + glyoxylate in the cytosol. Glycolate:NAD+ oxidoreductase, encoded by C_linearis_contig25_6502_1.
- acetyl-CoA + H2O + glyoxylate → H+ + (S)-malate + coenzyme A in the cytosol. L-Malate glyoxylate-lyase (CoA-acetylating), encoded by C_linearis_contig15_3195_1.
Subsystem: L-arabinose degradation IV

- glycolate + NAD+ ⇌ H+ + NADH + glyoxylate in the cytosol. Glycolate:NAD+ oxidoreductase, encoded by C_linearis_contig25_6502_1.
- acetyl-CoA + H2O + glyoxylate → H+ + (S)-malate + coenzyme A in the cytosol. L-Malate glyoxylate-lyase (CoA-acetylating), encoded by C_linearis_contig15_3195_1.
Subsystem: D-xylose degradation IV

- an oxidized electron carrier + glycolate → a reduced two electron carrier + glyoxylate in the cytosol. glycolate dehydrogenase, encoded by C_linearis_contig5_11510_1.
Subsystem: glycolate and glyoxylate degradation III

- an oxidized electron carrier + glycolate → a reduced two electron carrier + glyoxylate in the cytosol. glycolate dehydrogenase, encoded by C_linearis_contig5_11510_1.
Subsystem: glycolate and glyoxylate degradation I

- an oxidized electron carrier + glycolate → a reduced two electron carrier + glyoxylate in the cytosol. glycolate dehydrogenase, encoded by C_linearis_contig5_11510_1.
- acetyl-CoA + H2O + glyoxylate → H+ + (S)-malate + coenzyme A in the cytosol. L-Malate glyoxylate-lyase (CoA-acetylating), encoded by C_linearis_contig15_3195_1.
Subsystem: glycolate and glyoxylate degradation II

- a glycerophosphodiester + H2O → an alcohol + sn-glycerol 3-phosphate + H+ in the cytosol. GLYCPDIESTER-RXN, encoded by (C_linearis_contig110_1450_1) or (C_linearis_contig40_10212_1) or (C_linearis_contig43_10709_1 and C_linearis_contig102_811_1 and C_linearis_contig88_16339_1 and C_linearis_contig167_3846_1 and C_linearis_contig43_10675_1 and C_linearis_contig22_5618_1 and C_linearis_contig32_8446_1 and C_linearis_contig75_15086_1 and C_linearis_contig7_14328_1 and C_linearis_contig7_14532_1 and C_linearis_contig88_16357_1 and C_linearis_contig10_598_1 and C_linearis_contig118_1733_1 and C_linearis_contig20_5182_1 and C_linearis_contig88_16356_1 and C_linearis_contig43_10727_1 and C_linearis_contig6_12959_1 and C_linearis_contig14_2712_1 and C_linearis_contig92_16852_1 and C_linearis_contig103_823_1 and C_linearis_contig92_16863_1 and C_linearis_contig92_16857_1 and C_linearis_contig167_3843_1 and C_linearis_contig71_14781_1 and C_linearis_contig32_8616_1 and C_linearis_contig92_16853_1 and C_linearis_contig26_6670_1 and C_linearis_contig22_5617_1 and C_linearis_contig2_5007_1 and C_linearis_contig20_5046_1 and C_linearis_contig70_14669_1 and C_linearis_contig7_14604_1 and C_linearis_contig13_2316_1 and C_linearis_contig6_13146_1 and C_linearis_contig66_13973_1 and C_linearis_contig79_15401_1 and C_linearis_contig7_14563_1 and C_linearis_contig32_8615_1 and C_linearis_contig99_17182_1 and C_linearis_contig76_15166_1 and C_linearis_contig7_14613_1 and C_linearis_contig63_13665_1 and C_linearis_contig42_10451_1 and C_linearis_contig157_3503_1 and C_linearis_contig107_1029_1 and C_linearis_contig6_13153_1 and C_linearis_contig27_6894_1 and C_linearis_contig75_15070_1 and C_linearis_contig6_13151_1 and C_linearis_contig14_2713_1 and C_linearis_contig26_6655_1 and C_linearis_contig43_10646_1 and C_linearis_contig149_3046_1 and C_linearis_contig87_16278_1 and C_linearis_contig32_8612_1 and C_linearis_contig43_10728_1 and C_linearis_contig4_9772_1 and C_linearis_contig1_20_1 and C_linearis_contig5_11512_1 and C_linearis_contig7_14576_1 and C_linearis_contig1_100_1 and C_linearis_contig13_2349_1 and C_linearis_contig96_17012_1 and C_linearis_contig42_10452_1 and C_linearis_contig42_10411_1 and C_linearis_contig167_3845_1 and C_linearis_contig20_5015_1 and C_linearis_contig1_37_1 and C_linearis_contig90_16775_1 and C_linearis_contig10_599_1 and C_linearis_contig55_12521_1 and C_linearis_contig6_13149_1) or (C_linearis_contig8_15807_1).
- an electron-transfer quinone + sn-glycerol 3-phosphate → an electron-transfer quinol + glycerone phosphate in the cytosol. DL-glycerol 3-phosphate oxidase (misleading), encoded by (C_linearis_contig23_5810_1) or (C_linearis_contig30_8113_1) or (C_linearis_contig2_4745_1) or (C_linearis_contig2_4754_1 and C_linearis_contig2_4755_1).
Subsystem: glycerophosphodiester degradation

- L-serine + a tetrahydrofolate ⇌ glycine + a 5,10-methylenetetrahydrofolate + H2O in the cytosol. 5,10-Methylenetetrahydrofolate:glycine hydroxymethyltransferase, encoded by (C_linearis_contig53_12327_1) or (C_linearis_contig1_303_1) or (C_linearis_contig20_5085_1) or (C_linearis_contig1_303_1 and C_linearis_contig20_5085_1).
Subsystem: glycine biosynthesis I

- (R)-S-lactoylglutathione ⇌ methylglyoxal + glutathione in the cytosol. (R)-S-Lactoylglutathione methylglyoxal-lyase (isomerizing), encoded by (C_linearis_contig3_7723_1) or (C_linearis_contig49_11341_1) or (C_linearis_contig14_2924_1) or (C_linearis_contig66_13893_1) or (C_linearis_contig53_12322_1) or (C_linearis_contig56_12624_1) or (C_linearis_contig14_2923_1).
- (R)-S-lactoylglutathione + H2O → H+ + glutathione + (R)-lactate in the cytosol. S-(2-Hydroxyacyl)glutathione hydrolase, encoded by (C_linearis_contig48_11222_1) or (C_linearis_contig26_6554_1) or (C_linearis_contig61_13407_1) or (C_linearis_contig43_10763_1).
Subsystem: methylglyoxal degradation I

- 3-methylbut-3-en-1-yl diphosphate ⇌ prenyl diphosphate in the cytosol. Isopentenyl-diphosphate delta3-delta2-isomerase, encoded by (C_linearis_contig17_4038_1) or (C_linearis_contig62_13479_1) or (C_linearis_contig4_9819_1).
- prenyl diphosphate + 3-methylbut-3-en-1-yl diphosphate → geranyl diphosphate + diphosphate in the cytosol. prenyltransferase, encoded by (C_linearis_contig63_13609_1) or (C_linearis_contig9_16699_1) or (C_linearis_contig22_5559_1) or (C_linearis_contig21_5453_1) or (C_linearis_contig96_17036_1) or (C_linearis_contig5_11629_1) or (C_linearis_contig25_6437_1) or (C_linearis_contig1_355_1) or (C_linearis_contig3_7585_1) or (C_linearis_contig62_13479_1) or (C_linearis_contig51_12003_1) or (C_linearis_contig75_15109_1) or (C_linearis_contig28_7183_1) or (C_linearis_contig68_14128_1) or (C_linearis_contig72_14865_1) or (C_linearis_contig50_11795_1) or (C_linearis_contig88_16370_1) or (C_linearis_contig45_10918_1) or (C_linearis_contig34_8880_1) or (C_linearis_contig14_2764_1) or (C_linearis_contig6_13180_1) or (C_linearis_contig20_5064_1) or (C_linearis_contig16_3618_1) or (C_linearis_contig44_10851_1) or (C_linearis_contig8_15487_1) or (C_linearis_contig79_15380_1) or (C_linearis_contig36_9097_1).
Subsystem: mono-trans, poly-cis decaprenyl phosphate biosynthesis

- prenyl diphosphate + 3-methylbut-3-en-1-yl diphosphate → geranyl diphosphate + diphosphate in the cytosol. prenyltransferase, encoded by (C_linearis_contig63_13609_1) or (C_linearis_contig9_16699_1) or (C_linearis_contig22_5559_1) or (C_linearis_contig21_5453_1) or (C_linearis_contig96_17036_1) or (C_linearis_contig5_11629_1) or (C_linearis_contig25_6437_1) or (C_linearis_contig1_355_1) or (C_linearis_contig3_7585_1) or (C_linearis_contig62_13479_1) or (C_linearis_contig51_12003_1) or (C_linearis_contig75_15109_1) or (C_linearis_contig28_7183_1) or (C_linearis_contig68_14128_1) or (C_linearis_contig72_14865_1) or (C_linearis_contig50_11795_1) or (C_linearis_contig88_16370_1) or (C_linearis_contig45_10918_1) or (C_linearis_contig34_8880_1) or (C_linearis_contig14_2764_1) or (C_linearis_contig6_13180_1) or (C_linearis_contig20_5064_1) or (C_linearis_contig16_3618_1) or (C_linearis_contig44_10851_1) or (C_linearis_contig8_15487_1) or (C_linearis_contig79_15380_1) or (C_linearis_contig36_9097_1).
Subsystem: linalool biosynthesis I

- prenyl diphosphate + 3-methylbut-3-en-1-yl diphosphate → geranyl diphosphate + diphosphate in the cytosol. prenyltransferase, encoded by (C_linearis_contig63_13609_1) or (C_linearis_contig9_16699_1) or (C_linearis_contig22_5559_1) or (C_linearis_contig21_5453_1) or (C_linearis_contig96_17036_1) or (C_linearis_contig5_11629_1) or (C_linearis_contig25_6437_1) or (C_linearis_contig1_355_1) or (C_linearis_contig3_7585_1) or (C_linearis_contig62_13479_1) or (C_linearis_contig51_12003_1) or (C_linearis_contig75_15109_1) or (C_linearis_contig28_7183_1) or (C_linearis_contig68_14128_1) or (C_linearis_contig72_14865_1) or (C_linearis_contig50_11795_1) or (C_linearis_contig88_16370_1) or (C_linearis_contig45_10918_1) or (C_linearis_contig34_8880_1) or (C_linearis_contig14_2764_1) or (C_linearis_contig6_13180_1) or (C_linearis_contig20_5064_1) or (C_linearis_contig16_3618_1) or (C_linearis_contig44_10851_1) or (C_linearis_contig8_15487_1) or (C_linearis_contig79_15380_1) or (C_linearis_contig36_9097_1).
Subsystem: (3S)-linalool biosynthesis

- prenyl diphosphate + 3-methylbut-3-en-1-yl diphosphate → geranyl diphosphate + diphosphate in the cytosol. prenyltransferase, encoded by (C_linearis_contig63_13609_1) or (C_linearis_contig9_16699_1) or (C_linearis_contig22_5559_1) or (C_linearis_contig21_5453_1) or (C_linearis_contig96_17036_1) or (C_linearis_contig5_11629_1) or (C_linearis_contig25_6437_1) or (C_linearis_contig1_355_1) or (C_linearis_contig3_7585_1) or (C_linearis_contig62_13479_1) or (C_linearis_contig51_12003_1) or (C_linearis_contig75_15109_1) or (C_linearis_contig28_7183_1) or (C_linearis_contig68_14128_1) or (C_linearis_contig72_14865_1) or (C_linearis_contig50_11795_1) or (C_linearis_contig88_16370_1) or (C_linearis_contig45_10918_1) or (C_linearis_contig34_8880_1) or (C_linearis_contig14_2764_1) or (C_linearis_contig6_13180_1) or (C_linearis_contig20_5064_1) or (C_linearis_contig16_3618_1) or (C_linearis_contig44_10851_1) or (C_linearis_contig8_15487_1) or (C_linearis_contig79_15380_1) or (C_linearis_contig36_9097_1).
Subsystem: ipsdienol biosynthesis

- prenyl diphosphate + 3-methylbut-3-en-1-yl diphosphate → geranyl diphosphate + diphosphate in the cytosol. prenyltransferase, encoded by (C_linearis_contig63_13609_1) or (C_linearis_contig9_16699_1) or (C_linearis_contig22_5559_1) or (C_linearis_contig21_5453_1) or (C_linearis_contig96_17036_1) or (C_linearis_contig5_11629_1) or (C_linearis_contig25_6437_1) or (C_linearis_contig1_355_1) or (C_linearis_contig3_7585_1) or (C_linearis_contig62_13479_1) or (C_linearis_contig51_12003_1) or (C_linearis_contig75_15109_1) or (C_linearis_contig28_7183_1) or (C_linearis_contig68_14128_1) or (C_linearis_contig72_14865_1) or (C_linearis_contig50_11795_1) or (C_linearis_contig88_16370_1) or (C_linearis_contig45_10918_1) or (C_linearis_contig34_8880_1) or (C_linearis_contig14_2764_1) or (C_linearis_contig6_13180_1) or (C_linearis_contig20_5064_1) or (C_linearis_contig16_3618_1) or (C_linearis_contig44_10851_1) or (C_linearis_contig8_15487_1) or (C_linearis_contig79_15380_1) or (C_linearis_contig36_9097_1).
Subsystem: viridicatumtoxin biosynthesis

- prenyl diphosphate + 3-methylbut-3-en-1-yl diphosphate → geranyl diphosphate + diphosphate in the cytosol. prenyltransferase, encoded by (C_linearis_contig63_13609_1) or (C_linearis_contig9_16699_1) or (C_linearis_contig22_5559_1) or (C_linearis_contig21_5453_1) or (C_linearis_contig96_17036_1) or (C_linearis_contig5_11629_1) or (C_linearis_contig25_6437_1) or (C_linearis_contig1_355_1) or (C_linearis_contig3_7585_1) or (C_linearis_contig62_13479_1) or (C_linearis_contig51_12003_1) or (C_linearis_contig75_15109_1) or (C_linearis_contig28_7183_1) or (C_linearis_contig68_14128_1) or (C_linearis_contig72_14865_1) or (C_linearis_contig50_11795_1) or (C_linearis_contig88_16370_1) or (C_linearis_contig45_10918_1) or (C_linearis_contig34_8880_1) or (C_linearis_contig14_2764_1) or (C_linearis_contig6_13180_1) or (C_linearis_contig20_5064_1) or (C_linearis_contig16_3618_1) or (C_linearis_contig44_10851_1) or (C_linearis_contig8_15487_1) or (C_linearis_contig79_15380_1) or (C_linearis_contig36_9097_1).
Subsystem: (3R)-linalool biosynthesis

- prenyl diphosphate + 3-methylbut-3-en-1-yl diphosphate → geranyl diphosphate + diphosphate in the cytosol. prenyltransferase, encoded by (C_linearis_contig63_13609_1) or (C_linearis_contig9_16699_1) or (C_linearis_contig22_5559_1) or (C_linearis_contig21_5453_1) or (C_linearis_contig96_17036_1) or (C_linearis_contig5_11629_1) or (C_linearis_contig25_6437_1) or (C_linearis_contig1_355_1) or (C_linearis_contig3_7585_1) or (C_linearis_contig62_13479_1) or (C_linearis_contig51_12003_1) or (C_linearis_contig75_15109_1) or (C_linearis_contig28_7183_1) or (C_linearis_contig68_14128_1) or (C_linearis_contig72_14865_1) or (C_linearis_contig50_11795_1) or (C_linearis_contig88_16370_1) or (C_linearis_contig45_10918_1) or (C_linearis_contig34_8880_1) or (C_linearis_contig14_2764_1) or (C_linearis_contig6_13180_1) or (C_linearis_contig20_5064_1) or (C_linearis_contig16_3618_1) or (C_linearis_contig44_10851_1) or (C_linearis_contig8_15487_1) or (C_linearis_contig79_15380_1) or (C_linearis_contig36_9097_1).
Subsystem: geranyl diphosphate biosynthesis

- GTP + H2O → H+ + formate + 7,8-dihydroneopterin 3'-triphosphate in the cytosol. GTP 7,8-8,9-dihydrolase, encoded by C_linearis_contig3_7939_1.
Subsystem: preQ0 biosynthesis

- GTP + H2O → H+ + formate + 7,8-dihydroneopterin 3'-triphosphate in the cytosol. GTP 7,8-8,9-dihydrolase, encoded by C_linearis_contig3_7939_1.
Subsystem: tetrahydromonapterin biosynthesis

- H2O + 4-guanidinobutyramide → ammonium + 4-guanidinobutanoate in the cytosol. 4-Guanidinobutanamide amidohydrolase, encoded by C_linearis_contig61_13375_1.
Subsystem: L-arginine degradation X (arginine monooxygenase pathway)

- guanine + 5-phospho-α-D-ribose 1-diphosphate → GMP + diphosphate in the cytosol. GMP:pyrophosphate phosphoribosyltransferase, encoded by C_linearis_contig27_6725_1.
Subsystem: guanine and guanosine salvage

- guanosine + H2O → guanine + D-ribofuranose in the cytosol. guanosine hydrolase, encoded by (C_linearis_contig15_3285_1) or (C_linearis_contig8_15836_1) or (C_linearis_contig1_252_1).
- guanine + 5-phospho-α-D-ribose 1-diphosphate → GMP + diphosphate in the cytosol. GMP:pyrophosphate phosphoribosyltransferase, encoded by C_linearis_contig27_6725_1.
Subsystem: guanine and guanosine salvage II

- D-erythro-7,8-dihydroneopterin → glycolaldehyde + 6-(hydroxymethyl)-7,8-dihydropterin in the cytosol. 2-Amino-4-hydroxy-6-(D-erythro-1,2,3-trihydroxypropyl)-7,8-, encoded by C_linearis_contig15_3335_1.
- 6-[1-hydroxyethyl]-7-methyl-7,8-dihydropterin + ATP → AMP + [1-(2-amino-7-methyl-4-oxo-7,8-dihydro-3H-pteridin-6-yl)]ethyl diphosphate + H+ in the cytosol. RXN-15733, encoded by C_linearis_contig15_3335_1.
Subsystem: tetrahydromethanopterin biosynthesis

- D-erythro-7,8-dihydroneopterin → glycolaldehyde + 6-(hydroxymethyl)-7,8-dihydropterin in the cytosol. 2-Amino-4-hydroxy-6-(D-erythro-1,2,3-trihydroxypropyl)-7,8-, encoded by C_linearis_contig15_3335_1.
- 6-(hydroxymethyl)-7,8-dihydropterin + ATP → H+ + (7,8-dihydropterin-6-yl)methyl diphosphate + AMP in the cytosol. ATP:2-amino-4-hydroxy-6-hydroxymethyl-7,8-dihydropteridine, encoded by C_linearis_contig15_3335_1.
Subsystem: 6-hydroxymethyl-dihydropterin diphosphate biosynthesis II (Methanocaldococcus)

- 6-(hydroxymethyl)-7,8-dihydropterin + ATP → H+ + (7,8-dihydropterin-6-yl)methyl diphosphate + AMP in the cytosol. ATP:2-amino-4-hydroxy-6-hydroxymethyl-7,8-dihydropteridine, encoded by C_linearis_contig15_3335_1.
Subsystem: 6-hydroxymethyl-dihydropterin diphosphate biosynthesis V (Pyrococcus)

- (7,8-dihydropterin-6-yl)methyl diphosphate + 4-aminobenzoate → 7,8-dihydropteroate + diphosphate in the cytosol. 2-Amino-4-hydroxy-6-hydroxymethyl-7,8-dihydropteridine-, encoded by C_linearis_contig15_3335_1.
- L-glutamate + tetrahydropteroate + ATP → 5,6,7,8-tetrahydrofolate + phosphate + ADP + H+ in the cytosol. RXN2DNV-43, encoded by (C_linearis_contig8_15783_1) or (C_linearis_contig1_50_1).
Subsystem: tetrahydrofolate biosynthesis II

- protoheme + (2E,6E)-farnesyl diphosphate + H2O → ferroheme o + diphosphate in the cytosol. heme o biosynthesis, encoded by C_linearis_contig21_5453_1.
Subsystem: heme a biosynthesis

- coenzyme A + all apo-acyl carrier proteins → adenosine 3',5'-bisphosphate + all holo-acyl carrier proteins + H+ in the cytosol. holo-[acyl-carrier-protein] synthase, encoded by (C_linearis_contig76_15249_1) or (C_linearis_contig99_17194_1) or (C_linearis_contig76_15248_1).
Subsystem: acyl carrier protein activation

- coenzyme A + all apo-acyl carrier proteins → adenosine 3',5'-bisphosphate + all holo-acyl carrier proteins + H+ in the cytosol. holo-[acyl-carrier-protein] synthase, encoded by (C_linearis_contig76_15249_1) or (C_linearis_contig99_17194_1) or (C_linearis_contig76_15248_1).
Subsystem: acyl carrier protein metabolism

- protoheme + an apo-[c-type cytochrome] with reduced L-cysteine residues → a c-type cytochrome in the cytosol. cytochrome c heme-lyase, encoded by (C_linearis_contig6_12966_1) or (C_linearis_contig45_10915_1).
Subsystem: cytochrome c biogenesis (system II type)

- protoheme + an apo-[c-type cytochrome] with reduced L-cysteine residues → a c-type cytochrome in the cytosol. cytochrome c heme-lyase, encoded by (C_linearis_contig6_12966_1) or (C_linearis_contig45_10915_1).
Subsystem: cytochrome c biogenesis (system III type)

- 5-methyltetrahydropteroyl tri-L-glutamate + L-homocysteine → tetrahydropteroyl tri-L-glutamate + L-methionine in the cytosol. 5-methyltetrahydropteroyltri-L-glutamate:L-homocysteine S-methyltransferase, encoded by (C_linearis_contig14_2894_1) or (C_linearis_contig28_7014_1).
- a 5-methyltetrahydrofolate + L-homocysteine → L-methionine + a tetrahydrofolate in the cytosol. 5-Methyltetrahydrofolate:L-homocysteine S-methyltransferase, encoded by (C_linearis_contig28_7014_1) or (C_linearis_contig14_2894_1).
Subsystem: L-methionine biosynthesis III

- L-homoserine + ATP → O-phospho-L-homoserine + ADP + H+ in the cytosol. ATP:L-homoserine O-phosphotransferase, encoded by (C_linearis_contig97_17104_1) or (C_linearis_contig15_3103_1).
- O-phospho-L-homoserine + H2O → phosphate + L-threonine in the cytosol. O-Phospho-L-homoserine phospho-lyase (adding water), encoded by C_linearis_contig12_1840_1.
Subsystem: L-threonine biosynthesis

- (S)-4-hydroxymandelonitrile → 4-hydroxybenzaldehyde + hydrogen cyanide in the cytosol. 4-Hydroxymandelonitrile hydroxybenzaldehyde-lyase, encoded by C_linearis_contig48_11233_1.
Subsystem: dhurrin degradation

- (S)-3-hydroxy-3-methylglutaryl-CoA → acetoacetate + acetyl-CoA in the cytosol. (S)-3-Hydroxy-3-methylglutaryl-CoA acetoacetate-lyase, encoded by (C_linearis_contig61_13450_1) or (C_linearis_contig20_5017_1).
Subsystem: mevalonate degradation

- acetoacetyl-CoA + H2O + acetyl-CoA ⇌ H+ + coenzyme A + (S)-3-hydroxy-3-methylglutaryl-CoA in the cytosol. (S)-3-Hydroxy-3-methylglutaryl-CoA acetoacetyl-CoA-lyase, encoded by (C_linearis_contig2_4990_1 and C_linearis_contig38_9537_1) or (C_linearis_contig38_9537_1) or (C_linearis_contig2_4990_1) or (C_linearis_contig28_7132_1) or (C_linearis_contig51_11980_1).
- (S)-3-hydroxy-3-methylglutaryl-CoA ⇌ H2O + 3-methylglutaconyl-CoA in the cytosol. (S)-3-Hydroxy-3-methylglutaryl-CoA hydro-lyase, encoded by (C_linearis_contig10_604_1) or (C_linearis_contig6_12987_1).
Subsystem: ferrichrome A biosynthesis

- D-glycerate + NAD(P)+ ⇌ hydroxypyruvate + NAD(P)H + H+ in the cytosol. hydroxypyruvate reductase, encoded by (C_linearis_contig62_13465_1) or (C_linearis_contig101_742_1) or (C_linearis_contig54_12352_1).
Subsystem: L-serine biosynthesis II

- chorismate ⇌ isochorismate in the cytosol. Chorismate hydroxymutase, encoded by (C_linearis_contig25_6476_1) or (C_linearis_contig55_12524_1).
Subsystem: salicylate biosynthesis I

- chorismate ⇌ isochorismate in the cytosol. Chorismate hydroxymutase, encoded by (C_linearis_contig25_6476_1) or (C_linearis_contig55_12524_1).
Subsystem: 2,3-dihydroxybenzoate biosynthesis

- chorismate ⇌ isochorismate in the cytosol. Chorismate hydroxymutase, encoded by (C_linearis_contig25_6476_1) or (C_linearis_contig55_12524_1).
Subsystem: salicylate biosynthesis II

- 2-dehydro-3-deoxy-D-gluconate 6-phosphate → D-glyceraldehyde 3-phosphate + pyruvate in the cytosol. 2-dehydro-3-deoxy-D-gluconate-6-phosphate, encoded by C_linearis_contig31_8267_1.
Subsystem: 3,6-anhydro-alpha-L-galactopyranose degradation

- 2-dehydro-3-deoxy-D-gluconate 6-phosphate → D-glyceraldehyde 3-phosphate + pyruvate in the cytosol. 2-dehydro-3-deoxy-D-gluconate-6-phosphate, encoded by C_linearis_contig31_8267_1.
Subsystem: Entner-Doudoroff shunt

- 2-dehydro-3-deoxy-D-gluconate 6-phosphate → D-glyceraldehyde 3-phosphate + pyruvate in the cytosol. 2-dehydro-3-deoxy-D-gluconate-6-phosphate, encoded by C_linearis_contig31_8267_1.
Subsystem: D-fructuronate degradation

- 2-dehydro-3-deoxy-D-gluconate 6-phosphate → D-glyceraldehyde 3-phosphate + pyruvate in the cytosol. 2-dehydro-3-deoxy-D-gluconate-6-phosphate, encoded by C_linearis_contig31_8267_1.
Subsystem: 4-deoxy-L-threo-hex-4-enopyranuronate degradation

- 2-dehydro-3-deoxy-D-gluconate 6-phosphate → D-glyceraldehyde 3-phosphate + pyruvate in the cytosol. 2-dehydro-3-deoxy-D-gluconate-6-phosphate, encoded by C_linearis_contig31_8267_1.
Subsystem: D-galacturonate degradation I

- 2-dehydro-3-deoxy-D-gluconate 6-phosphate → D-glyceraldehyde 3-phosphate + pyruvate in the cytosol. 2-dehydro-3-deoxy-D-gluconate-6-phosphate, encoded by C_linearis_contig31_8267_1.
Subsystem: D-glucosaminate degradation

- L-kynurenine + dioxygen + NADPH + H+ → 3-hydroxy-L-kynurenine + H2O + NADP+ in the cytosol. Kynurenine 3-monooxygenase, encoded by (C_linearis_contig14_2771_1) or (C_linearis_contig6_13191_1) or (C_linearis_contig48_11336_1) or (C_linearis_contig27_6923_1) or (C_linearis_contig4_10044_1) or (C_linearis_contig19_4557_1 and C_linearis_contig19_4555_1 and C_linearis_contig19_4563_1) or (C_linearis_contig104_903_1 and C_linearis_contig104_902_1) or (C_linearis_contig54_12473_1) or (C_linearis_contig104_902_1) or (C_linearis_contig19_4555_1 and C_linearis_contig19_4563_1) or (C_linearis_contig19_4557_1) or (C_linearis_contig19_4563_1) or (C_linearis_contig19_4555_1).
- L-tryptophan + dioxygen → N-Formyl-L-kynurenine in the cytosol. D-tryptophan:oxygen 2,3-oxidoreductase (decyclizing), encoded by C_linearis_contig52_12110_1.
Subsystem: 3-hydroxy-4-methyl-anthranilate biosynthesis II

- L-kynurenine + dioxygen + NADPH + H+ → 3-hydroxy-L-kynurenine + H2O + NADP+ in the cytosol. Kynurenine 3-monooxygenase, encoded by (C_linearis_contig14_2771_1) or (C_linearis_contig6_13191_1) or (C_linearis_contig48_11336_1) or (C_linearis_contig27_6923_1) or (C_linearis_contig4_10044_1) or (C_linearis_contig19_4557_1 and C_linearis_contig19_4555_1 and C_linearis_contig19_4563_1) or (C_linearis_contig104_903_1 and C_linearis_contig104_902_1) or (C_linearis_contig54_12473_1) or (C_linearis_contig104_902_1) or (C_linearis_contig19_4555_1 and C_linearis_contig19_4563_1) or (C_linearis_contig19_4557_1) or (C_linearis_contig19_4563_1) or (C_linearis_contig19_4555_1).
- L-tryptophan + dioxygen → N-Formyl-L-kynurenine in the cytosol. D-tryptophan:oxygen 2,3-oxidoreductase (decyclizing), encoded by C_linearis_contig52_12110_1.
Subsystem: 3-hydroxy-4-methyl-anthranilate biosynthesis I

- L-kynurenine + dioxygen + NADPH + H+ → 3-hydroxy-L-kynurenine + H2O + NADP+ in the cytosol. Kynurenine 3-monooxygenase, encoded by (C_linearis_contig14_2771_1) or (C_linearis_contig6_13191_1) or (C_linearis_contig48_11336_1) or (C_linearis_contig27_6923_1) or (C_linearis_contig4_10044_1) or (C_linearis_contig19_4557_1 and C_linearis_contig19_4555_1 and C_linearis_contig19_4563_1) or (C_linearis_contig104_903_1 and C_linearis_contig104_902_1) or (C_linearis_contig54_12473_1) or (C_linearis_contig104_902_1) or (C_linearis_contig19_4555_1 and C_linearis_contig19_4563_1) or (C_linearis_contig19_4557_1) or (C_linearis_contig19_4563_1) or (C_linearis_contig19_4555_1).
- L-tryptophan + dioxygen → N-Formyl-L-kynurenine in the cytosol. D-tryptophan:oxygen 2,3-oxidoreductase (decyclizing), encoded by C_linearis_contig52_12110_1.
Subsystem: L-tryptophan degradation to 2-amino-3-carboxymuconate semialdehyde